Naphthalene degradation - Serratia inhibens
KEGG pathway sply00626
Organism: Serratia inhibens (Prokaryotes > Bacteria > Enterobacteria > Serratia)
The steps and any description are KEGG's general ones. This genome's genes are matched to them by orthology.
Class: Metabolism > Xenobiotics biodegradation and metabolism

[Reactions]
* 1-Hydroxymethylnaphthalene => 1-Naphthaldehyde. 1-Hydroxymethylnaphthalene + NAD+ <=> 1-Naphthaldehyde + NADH + H+ (R06917, EC 1.1.1.1). Catalysed by S-(hydroxymethyl)glutathione dehydrogenase / alcohol dehydrogenase: frmA (Q5A_007725); acetaldehyde dehydrogenase / alcohol dehydrogenase: adhE (Q5A_014100); alcohol dehydrogenase, propanol-preferring: adhT_1 (Q5A_012535).
* (2-Naphthyl)methanol => 2-Naphthaldehyde. (2-Naphthyl)methanol + NAD+ <=> 2-Naphthaldehyde + NADH + H+ (R06927, EC 1.1.1.1). Catalysed by S-(hydroxymethyl)glutathione dehydrogenase / alcohol dehydrogenase: frmA; acetaldehyde dehydrogenase / alcohol dehydrogenase: adhE; alcohol dehydrogenase, propanol-preferring: adhT_1.
